Organism: Capsicum annuum
Source: MapMan bin assignment (PLAZA 5.0)

Genes assigned to this bin (1):
- CAN.G179.37

MapMan bin: Cytoskeleton organisation > actin and tubulin folding > post-CCT Tubulin folding pathway > TFC tubulin folding cofactors > cofactor (TFC-A)
Identifier: 20.3.3.1.1
Parent bin: Cytoskeleton organisation > actin and tubulin folding > post-CCT Tubulin folding pathway > TFC tubulin folding cofactors
